L-proline biosynthesis in Novosphingobium pentaromativorans US6-1

Class: Amino-acid biosynthesis. Proteins placed by automatic annotation (unreviewed entries).

Sub-pathway: L-glutamate 5-semialdehyde from L-glutamate
Step 1 of 2: glutamate 5-kinase (EC 2.7.2.11). Genes: proB (NSU_1132, G6E9W1)
  L-glutamate + ATP = L-glutamyl 5-phosphate + ADP [RHEA:14877]
Step 2 of 2: glutamate-5-semialdehyde dehydrogenase (EC 1.2.1.41). Genes: proA (NSU_1732, G6EBL1)
  L-glutamate 5-semialdehyde + phosphate + NADP(+) = L-glutamyl 5-phosphate + NADPH + H(+) [RHEA:19541]

Sub-pathway: L-proline from L-glutamate 5-semialdehyde
Step 1 of 1: pyrroline-5-carboxylate reductase (EC 1.5.1.2). Genes: proC (NSU_1138, G6E9W7)
  L-proline + NADP(+) = (S)-1-pyrroline-5-carboxylate + NADPH + 2 H(+) [RHEA:14109]
  L-proline + NAD(+) = (S)-1-pyrroline-5-carboxylate + NADH + 2 H(+) [RHEA:14105]
